Carbohydrate-active enzymes of one genome, by CAZy family (locus or protein name [GenBank protein]).
Glycoside Hydrolases (GH) in 7 proteins; GlycosylTransferases (GT) in 28 proteins; Carbohydrate Esterases (CE) in 3 proteins; Carbohydrate-Binding Modules (CBM) in 4 proteins

GH3 (1): MPR_1409 [AJH14591.1]
GH23 (1): MPR_2808 [AJH15968.1]
GH23+CBM50+CBM50 (1): MPR_0027 [AJH13246.1]
GH25 (1): MPR_0367 [AJH13579.1]
GH73+CBM50 (1): MPR_3249 [AJH16371.1]
GH109 (1): MPR_1082 [AJH14271.1]
GH171 (1): MPR_0697 [AJH13897.1]
GT2 (10): MPR_1592 [AJH14773.1]; MPR_3196 [AJH16322.1]; MPR_2722 (fragment) [AJH15887.1]; MPR_2784 (fragment) [AJH15944.1]; MPR_2724 [AJH15889.1]; MPR_2132 [AJH15303.1]; MPR_2723 [AJH15888.1]; MPR_1080 [AJH14269.1]; MPR_3335 [AJH16454.1]; MPR_1556 [AJH14737.1]
GT4 (3): MPR_2370 [AJH15541.1]; MPR_2133 [AJH15304.1]; MPR_3640 (fragment) [AJH16745.1]
GT5 (1): MPR_0142 (fragment) [AJH13359.1]
GT9 (1): MPR_3629 [AJH16734.1]
GT19 (1): MPR_0373 [AJH13585.1]
GT26 (1): MPR_3637 [AJH16742.1]
GT28 (1): MPR_3318 [AJH16437.1]
GT30 (1): MPR_0607 [AJH13811.1]
GT51 (3): MPR_0497 [AJH13706.1]; MPR_0293 [AJH13510.1]; MPR_0102 [AJH13321.1]
GT119 (2): MPR_3319 [AJH16438.1]; MPR_0621 [AJH13821.1]
GT121 (1): MPR_3638 [AJH16743.1]
GTnc (3): MPR_3001 [AJH16139.1]; MPR_1616 [AJH14797.1]; MPR_0360 [AJH13574.1]
CE4 (1): MPR_3363 [AJH16477.1]
CE11 (1): MPR_1719 [AJH14899.1]
CE14 (1): MPR_1831 [AJH15006.1]
CBM50 (1): MPR_2734 [AJH15899.1]
CBM50+CBM50+CBM50+CBM50 (1): MPR_1946 [AJH15121.1]

The entry described above is Myroides profundi D25.